Nonribosomal peptide structures - Acidipropionibacterium jensenii
KEGG pathway aji01054
Organism: Acidipropionibacterium jensenii (Prokaryotes > Bacteria > Actinomycetota > Acidipropionibacterium)
The steps and any description are KEGG's general ones. This genome's genes are matched to them by orthology.
Only part of this genome's gene assignments is listed here.
Class: Metabolism > Metabolism of terpenoids and polyketides

Genes:
* C0Z10_04065: aspartate racemase [K01779; EC 5.1.1.13]
